# Protein biosynthesis > organelle machinery > mitochondrial ribosome > large ribosomal subunit proteome > component mtRPL19

Organism: Cucumis sativus L.
Source: MapMan bin assignment (PLAZA 5.0)

Genes assigned to this bin (1):
- CsaV3_1G014020

Identifier: 17.7.1.1.18
Parent bin: Protein biosynthesis > organelle machinery > mitochondrial ribosome > large ribosomal subunit proteome
